# PRELP
Organism: Homo sapiens

Predicted complexes listed under this subunit:
- PRELP, CKAP4 [hu.MAP3]
- PRELP, TRIM68 [hu.MAP, hu.MAP2]